Endochondral ossification
Organism: Rattus norvegicus. WikiPathways WP474.
This pathway was inferred from Homo sapiens pathway WP474.gpml (WP474_r142072) with a 95.0% conversion rate.
Classified as: non-terminally differentiated osteoblast; regulatory pathway; osteoblast; obsolete osteochondroclast; chondrocyte; osteoclast

Endochondral ossification is the process by which the embryonic cartilaginous model of most bones contributes to longitudinal growth and is gradually replaced by bone. During endochondral ossification, chondrocytes proliferate, undergo hypertrophy and die; the cartilage extracellular matrix they construct is then invaded by blood vessels, osteoclasts, bone marrow cells and osteoblasts, the last of which deposit bone on remnants of cartilage matrix. The sequential changes in chondrocyte behaviour are tightly regulated by both systemic factors and locally secreted factors, which act on receptors to effect intracellular signalling and activation of chondrocyte-selective transcription factors. Systemic factors that regulate the behaviour of chondrocytes in growth cartilage include growth hormone and thyroid hormone, and the local secreted factors include Indian hedgehog, parathyroid hormone-related peptide, fibroblast growth factors and components of the cartilage extracellular matrix. Transcription factors that play critical roles in regulation of chondrocyte gene expression under the control of these extracellular factors include Runx2, Sox9 and MEF2C. The invasion of cartilage matrix by the ossification front is dependent on its resorption by members of the matrix metalloproteinase family, as well as the presence of blood vessels and bone-resorbing osteoclast (Mackie et al.)

Thyroid hormone and especially triiodothyronine induce morphological hypertrophy of chondrocytes, through binding to thyroid hormone receptors. Further, triiodothyronine increases the total collagen production in chondrocytes, as also terminal differentiation, but triiodothyronine also induces cell death through non-apoptotic modes of physiological death. Triiodothyronine acts by altering intracellular gene expression after receptor binding, and is crucial for growth, as receptor deficiencies lead to dwarfism and growth retardation. Thyroid hormone inhibits the PTHR1 gene, which encodes for a g-protein coupled receptor for parathyroid hormone (PTH) and PTH-like hormones. PTH receptors activate adenylyl cyclase and a phosphatidylinositol-calcium second messenger system. They control the levels of calcium in the blood and thus, ossification as they inhibit hypertrophy upon activation (Mackie, Randau, rarediseases.org).
Oxygen acts upon RUNX2 and HDAC4 in the ossification process. HDAC4 is a class II histone deacetylase/acuc/apha family gene, and if tethered to a promoter, it represses transcription (ncbigene:9759). Via this mechanism, HDAC4 represses RUNX2 in the ossification process. RUNX2 is a member of the RUNX family of transcription factors, encoding a nuclear protein with an RUND DNA-binding domain. It induces osteoblastic differentiation and skeletal morphogenesis, as it acts upon the DNA and regulatory factors (ncbigene:860. Thus, RUNX2 acts directly upon chondrocytical hypertrophy. 
Cyclic adenosine monophosphate (cAMP) act upon protein kinase A (PKA), which phosphorylates proteins if activated. In this case it leads to the inhibition of Sox9 (doi:10.1038/nm.3314). Sox9 induces cell proliferation and inhibits hypertrophy and is regulating the transcription of the anti-müllerian hormone.

Proteins on this pathway have targeted assays available via the CPTAC Assay Portal

Steps of the pathway (the order is not curated; it follows the arrows of the diagram):
1. Fgf18 leads to Fgfr3
2. Fgf18 leads to Vegfa
3. Fgfr3 leads to Stat4
4. Stat4 leads to Hypertrophy
5. Stat4 inhibits Proliferation
6. Hypertrophy inhibits Col2a1
7. Hypertrophy leads to Ihh (dashed line)
8. Hypertrophy leads to COL10A1
9. Col2a1 leads to Hypertrophy
10. Col2a1 leads to Mmp13
11. Col2a1 leads to Ddr2
12. Col2a1 leads to degradation (with (Mmp13, Mmp9))
13. Ihh leads to Proliferation
14. Ihh <-> BMPs
15. Ihh leads to Osteoblastic differentiation
16. Ihh leads to Ptch1
17. Ihh leads to Tgfb2
18. BMPs inhibits Fgf2
19. Fgf2 inhibits Proliferation
20. Fgf2 inhibits Ihh
21. Fgf2 inhibits Pth1r
22. Pth1r inhibits Hypertrophy
23. Pth1r leads to Proliferation
24. Ptch1 inhibits Gli3
25. Ptch1 leads to Tgfb2
26. Gli3 leads to Hypertrophy (dashed line)
27. Gli3 inhibits Proliferation
28. Gli3 inhibits Pthlh (dashed line)
29. Pthlh leads to Sox9
30. Pthlh leads to Pth1r
31. Pthlh leads to Nkx3-2
32. Sox9 inhibits Hypertrophy
33. Sox9 leads to Proliferation
34. Sox9 leads to Col2a1
35. Sox9 inhibits Runx2
36. Sox9 leads to Sox6
37. Sox9 leads to Sox5
38. Runx2 leads to Hypertrophy
39. Runx2 leads to Ihh
40. Runx2 leads to COL10A1
41. COL10A1 leads to Ddr2
42. Sox6 inhibits Full differentiation
43. Sox5 inhibits Full differentiation
44. Nkx3-2 inhibits Runx2
45. Tgfb2 leads to Pthlh
46. Tgfb2 inhibits Scin
47. Scin leads to Hypertrophy
48. Vegfa leads to Vascular invasion
49. Gh1 leads to Ghr
50. Ghr leads to Igf1
51. Igf1 leads to Igf1r
52. Igf1r leads to Hypertrophy (dashed line)
53. Igf1r leads to Proliferation
54. Frzb inhibits WNT signaling canonical / non-canonical
55. WNT signaling canonical / non-canonical -- Hypertrophy
56. WNT signaling canonical / non-canonical -- Proliferation
57. Thra leads to Igf1
58. Thra leads to Igf1r
59. Thra leads to Akt1
60. Thra leads to Stat5b
61. TNAP leads to Mineralization
62. TNAP leads to Hypertrophy
63. Runx2 leads to Vegfa
64. Carminerin inhibits Enpp1
65. Carminerin leads to Dying
66. Carminerin leads to Hypertrophy
67. Enpp1 inhibits Mineralization
68. Bmp6 -- Hypertrophy (Direction of effect unclear)
69. Bmp6 leads to Proliferation (dashed line)
70. Igf2 leads to Igf1r
71. Kif3a inhibits Hypertrophy
72. Ift88 leads to Hypertrophy
73. Triiodothyronine leads to Thra
74. Triiodothyronine leads to Dying
75. Thra leads to Fgfr3
76. Thra leads to Hypertrophy
77. Thyroid hormone leads to Thra
78. Bmp7 leads to Proliferation
79. Acan leads to degradation (with (Mmp13, Mmp9), (Adamts5, Adamts1, Adamts4))
80. Gs leads to cAMP
81. cAMP leads to Prkaca
82. Prkaca leads to Sox9
83. Integrins -- Col2a1
84. Integrins -- COL10A1
85. Pth leads to Pth1r
86. Pth inhibits Runx2
87. Thyroid hormone inhibits Pth1r
88. Chst11 leads to Tgfb1 (dashed line)
89. Tgfb1 leads to Dying
90. Tgfb1 inhibits Hypertrophy
91. Tgfb1 leads to Pthlh
92. Mef2c leads to COL10A1
93. Mef2c leads to Runx2
94. Oxygen leads to Runx2
95. Oxygen leads to Hdac4
96. Hdac4 inhibits Runx2
97. (Runx3, Runx2) leads to Full differentiation

Also drawn, without a connecting line: (Spp1, Bmpr1a, FGFR1, Calm1, Timp3); (Hmgcs1, Mgp); (Alpl, Slc38a2, Tgfb1, Cab39, Ptch1, Serpinh1, Cdkn1c); Ctsl; Plat; Plau

Gene products (62): Alpl, Spp1, Fgfr3, Mmp13, Acan, Bmpr1a, Ihh, FGFR1, Igf2, Bmp6, Igf1, Slc38a2, Tgfb1, Cab39, Mef2c, Col2a1, Adamts5, Runx3, Pth, Fgf18, Calm1, Scin, Runx2, Fgf2, Sox6, Ptch1, Enpp1, Prkaca, Kif3a, Chst11, Ctsl, Tgfb2, Akt1, Gh1, Gli3, Hmgcs1, Vegfa, Mmp9, Serpinh1, Bmp7, Cdkn1c, Sox9, Thra, Stat4, Adamts1, Ghr, Plau, Mgp, Stat5b, Col10a1, Adamts4, Igf1r, Ift88, Ddr2, Nkx3-2, Frzb, Plat, Hdac4, Pthlh, Pth1r, Sox5, Timp3

Small molecules: Oxygen (HMDB0001377), Triiodothyronine (CHEBI:24864), Thyroid hormone (CHEBI:60311), cAMP (HMDB0000058)

Diagram labels: Cartilage; Chondrocyte proliferation; Chondrocyte (pre)hypertrophy; Chondrocyte death; Removal of extracellular matrix and invasion by bone cells; Bone; Removal of cartilage matrix; Cathepsins and calpains
Notes on components:
- Scin: PMID: 17097081
- Ctsl: Taken as homologue to mouse Cathepsin L (Ctsl)
- Carminerin: Taken as human homologue of mouse Cst10
- Carminerin: PMID: 13679380
References:
- Mackie EJ et al. (2008) Endochondral ossification: how cartilage is converted into bone in the developing skeleton. Int J Biochem Cell Biol. PMID 17659995
- Randau TM et al. (2013) The effect of dexamethasone and triiodothyronine on terminal differentiation of primary bovine chondrocytes and chondrogenically differentiated mesenchymal stem cells. PLoS One. PMID 23977373
- Belluoccio D et al. (2008) A microarray approach for comparative expression profiling of the discrete maturation zones of mouse growth plate cartilage. Biochim Biophys Acta. PMID 18374667